L-asparagine biosynthesis in Blautia hydrogenotrophica DSM 10507

Class: Amino-acid biosynthesis. Proteins placed by automatic annotation (unreviewed entries).

Sub-pathway: L-asparagine from L-aspartate (ammonia route)
Step 1 of 1: aspartate--ammonia ligase (EC 6.3.1.1). Genes: asnA (RUMHYD_01229, C0CK58)
  L-aspartate + NH4(+) + ATP = L-asparagine + AMP + diphosphate + H(+) [RHEA:11372]
